FAD biosynthesis in Ferrimonas balearica DSM 9799

Class: Cofactor biosynthesis. Proteins placed by automatic annotation (unreviewed entries).

Sub-pathway: FAD from FMN
Step 1 of 1: FAD synthase (EC 2.7.7.2); riboflavin kinase (EC 2.7.1.26). Genes: Fbal_0782 (E1SSF1)
  FMN + ATP + H(+) = FAD + diphosphate [RHEA:17237]
  riboflavin + ATP = FMN + ADP + H(+) [RHEA:14357]
